Organism: Solanum lycopersicum
Source: MapMan bin assignment (PLAZA 5.0)

Genes assigned to this bin (1):
- LOC101245499 (THO complex subunit 1)

MapMan bin: RNA processing > messenger ribonucleoparticle (mRNP) export > TREX/THO mRNP trafficking complex > THO subcomplex > component THOC1/HPR1
Identifier: 16.10.1.1.1
Parent bin: RNA processing > messenger ribonucleoparticle (mRNP) export > TREX/THO mRNP trafficking complex > THO subcomplex
